Organism: Solanum tuberosum
Source: MapMan bin assignment (Mercator4 v7, UniTato)

Genes assigned to this bin (1):
- Soltu.DM.02G020010

MapMan bin: Protein homeostasis > protein quality control > smallHsp holdase chaperone activities > class-C-V protein
Identifier: 19.1.9.5
Parent bin: Protein homeostasis > protein quality control > smallHsp holdase chaperone activities
